# alpha-Linolenic acid metabolism - Varroa destructor (honeybee mite)
KEGG pathway vde00592
Organism: Varroa destructor (honeybee mite) (Eukaryotes > Animals > other Arthropods > Chelicerates)
Projected from a reference pathway through KEGG orthologs, so not all of it need apply to this organism.
Class: Metabolism > Lipid metabolism

Reactions:
  OPC8-CoA => trans-2-Enoyl-OPC8-CoA. OPC8-CoA + FAD <=> trans-2-Enoyl-OPC8-CoA + FADH2 (R07888, EC 1.3.3.6). Catalysed by acyl-CoA oxidase: ACOX1 (111246845), 111249275.
  OPC6-CoA => trans-2-Enoyl-OPC6-CoA. OPC6-CoA + FAD <=> trans-2-Enoyl-OPC6-CoA + FADH2 (R07892, EC 1.3.3.6). Catalysed by acyl-CoA oxidase: ACOX1, 111249275.
  OPC4-CoA => trans-2-Enoyl-OPC4-CoA. OPC4-CoA + FAD <=> trans-2-Enoyl-OPC4-CoA + FADH2 (R07896, EC 1.3.3.6). Catalysed by acyl-CoA oxidase: ACOX1, 111249275.
  Phosphatidylcholine => (9Z,12Z,15Z)-Octadecatrienoic acid. Phosphatidylcholine + H2O <=> 1-Acyl-sn-glycero-3-phosphocholine + (9Z,12Z,15Z)-Octadecatrienoic acid (R07859, EC 3.1.1.4). Catalysed by secretory phospholipase A2: 111244031, 111246430, 111247263, 111247654, 111249142; calcium-independent phospholipase A2: 111253592, 111246182; HRAS-like suppressor 3: 111247076.
  Phosphatidylcholine => (9Z,12Z,15Z)-Octadecatrienoic acid. Phosphatidylcholine + H2O <=> 2-Acyl-sn-glycero-3-phosphocholine + (9Z,12Z,15Z)-Octadecatrienoic acid (R07860, EC 3.1.1.32). Catalysed by HRAS-like suppressor 3: 111247076.
